Purine catabolism in Bacteroides stercoris ERR2230103
Subsystem of AGORA2 Bacteroides stercoris ERR2230103, a genome-scale metabolic model of Bacteroides stercoris ERR2230103, version 2.01. It holds 8 reactions and 8 genes.

reaction | equation | compartment | EC | gene rule | PMID
5aizc decarboxylase | 5-amino-1-(5-phospho-D-ribosyl)imidazole-4-carboxylate + proton => 5-amino-1-(5-phospho-D-ribosyl)imidazole + Carbon dioxide | cytosol | 4.1.1.21 | (ERR2230103.contigs.RAST.CDS.1250 and unknown gene) or ERR2230103.contigs.RAST.CDS.1250 | -
5-Nucleotidase (IMP) | Water + IMP => Inosine + hydrogenphosphate | cytosol | 3.1.3.5, 3.1.3.99 | ERR2230103.contigs.RAST.CDS.2323 or ERR2230103.contigs.RAST.CDS.689 or ERR2230103.contigs.RAST.CDS.688 | -
Purine-Nucleoside Phosphorylase (Inosine) | Inosine + hydrogenphosphate <=> Hypoxanthine + alpha-D-Ribose 1-phosphate | cytosol | 2.4.2.1, 2.4.2.15 | ERR2230103.contigs.RAST.CDS.2230 or ERR2230103.contigs.RAST.CDS.3111 | -
Purine-Nucleoside Phosphorylase (Deoxyinosine) | Deoxyinosine + hydrogenphosphate <=> 2-Deoxy-D-ribose 1-phosphate + Hypoxanthine | cytosol | 2.4.2.1, 2.4.2.4 | ERR2230103.contigs.RAST.CDS.2230 or ERR2230103.contigs.RAST.CDS.3111 | -
Purine-Nucleoside Phosphorylase (Deoxyadenosine) | 2-deoxyadenosine + hydrogenphosphate <=> 2-Deoxy-D-ribose 1-phosphate + Adenine | cytosol | 2.4.2.1 | ERR2230103.contigs.RAST.CDS.2230 or ERR2230103.contigs.RAST.CDS.3111 | -
Purine-Nucleoside Phosphorylase (Deoxyguanosine) | Deoxyguanosine + hydrogenphosphate <=> 2-Deoxy-D-ribose 1-phosphate + Guanine | cytosol | 2.4.2.1, 2.4.2.4 | ERR2230103.contigs.RAST.CDS.2230 or ERR2230103.contigs.RAST.CDS.3111 | -
Purine-Nucleoside Phosphorylase (Guanosine) | Guanosine + hydrogenphosphate <=> Guanine + alpha-D-Ribose 1-phosphate | cytosol | 2.4.2.1, 2.4.2.15 | ERR2230103.contigs.RAST.CDS.3111 or ERR2230103.contigs.RAST.CDS.2230 | -
Xanthine phosphoribosyltransferase, reversible | Diphosphate + Xanthosine 5-phosphate <=> 5-Phospho-alpha-D-ribose 1-diphosphate + Xanthine | cytosol | 2.4.2.22, 2.4.2.8 | ERR2230103.contigs.RAST.CDS.3342 or ERR2230103.contigs.RAST.CDS.1154 | -

Genes: ERR2230103.contigs.RAST.CDS.1250, ERR2230103.contigs.RAST.CDS.2323, ERR2230103.contigs.RAST.CDS.689, ERR2230103.contigs.RAST.CDS.688, ERR2230103.contigs.RAST.CDS.2230, ERR2230103.contigs.RAST.CDS.3111, ERR2230103.contigs.RAST.CDS.3342, ERR2230103.contigs.RAST.CDS.1154